One subsystem of EMBL GEMs Chryseobacterium chaponense DSM 23145, a genome-scale metabolic model of Chryseobacterium chaponense DSM 23145: 7 reactions and 3 genes.
The model file names no subsystems; reactions are grouped by the subsystem or pathway that their identifiers have in BiGG, VMH, KEGG or MetaCyc, so a group may be only a fragment of its pathway.

- 3-(4-Hydroxyphenyl)pyruvate + O2 -> CO2 + Homogentisate in the cytosol. 4 Hydroxyphenylpyruvateoxygen oxidoreductase (EC 1.13.11.27), encoded by WP_076384708.1.
- O2 + Homogentisate -> H+ + 4 Maleylacetoacetate in the cytosol. Homogentisateoxygen 1 2 oxidoreductase  decyclizing (EC 1.13.11.5), no gene assigned.
- 4 Maleylacetoacetate -> 4 Fumarylacetoacetate in the cytosol. Maleylacetoacetate isomerase (EC 5.2.1.2), no gene assigned.
- H2O + 4 Fumarylacetoacetate -> Acetoacetate + Fumarate + H+ in the cytosol. Fumarylacetoacetase (EC 3.7.1.2), encoded by WP_076384704.1.
- H2O + NAD+ + 2-Hydroxy-5-carboxymethylmuconate-Semialdehyde -> 2 H+ + NADH + 5-Carboxymethyl-2-hydroxymuconate in the cytosol. 4 carboxy 2 hydroxymuconate 6 semialdehyde dehydrogenase (EC 1.2.1.60), no gene assigned.
- 5-Carboxymethyl-2-hydroxymuconate -> 5-Carboxy-2-oxohept-3-enedioate in the cytosol. 5 carboxymethyl 2 hydroxymuconate delta isomerase (EC 5.3.3.10), no gene assigned.
- 2-Hydroxyhepta-2-4-dienedioate <-> 2-Oxohept-3-ene-1,7-dioate in the cytosol. 2-hydroxyhepta-2,4-diene-1,7-dioate isomerase, encoded by WP_076387767.1.

Subsystem: Tyrosine metabolism